Pathway: Phenylalanine, tyrosine and tryptophan biosynthesis - Streptomyces phaeoluteigriseus
KEGG pathway sphw00400
Organism: Streptomyces phaeoluteigriseus (Prokaryotes > Bacteria > Actinomycetota > Streptomyces)
Genes are placed on KEGG's reference pathway by orthology. The organism may not use every step.
Class: Metabolism > Amino acid metabolism

Tryptophan biosynthesis, chorismate => tryptophan (module M00023, partly present):
Step 1: Chorismate => Anthranilate. Chorismate + Ammonia <=> Anthranilate + Pyruvate + H2O (R00985, EC 4.1.3.27). Catalysed by anthranilate synthase component I: NFX46_31000. Alternatively: Chorismate + L-Glutamine <=> Anthranilate + Pyruvate + L-Glutamate (R00986, EC 4.1.3.27). Catalysed by anthranilate synthase component I: NFX46_31000.
Step 2: Anthranilate <=> N-(5-Phospho-D-ribosyl)anthranilate. N-(5-Phospho-D-ribosyl)anthranilate + Diphosphate <=> Anthranilate + 5-Phospho-alpha-D-ribose 1-diphosphate (R01073, EC 2.4.2.18). Catalysed by anthranilate phosphoribosyltransferase: trpD (NFX46_31515).
Step 3: N-(5-Phospho-D-ribosyl)anthranilate <=> 1-(2-Carboxyphenylamino)-1-deoxy-D-ribulose 5-phosphate (R03509, EC 5.3.1.24). Catalysed by phosphoribosyl isomerase A: priA (NFX46_31030).
Step 4: 1-(2-Carboxyphenylamino)-1-deoxy-D-ribulose 5-phosphate <=> Indoleglycerol phosphate. 1-(2-Carboxyphenylamino)-1-deoxy-D-ribulose 5-phosphate <=> Indoleglycerol phosphate + CO2 + H2O (R03508, EC 4.1.1.48). Catalysed by indole-3-glycerol phosphate synthase: trpC (NFX46_30980).
Step 5: Indoleglycerol phosphate <=> L-Tryptophan. L-Serine + Indoleglycerol phosphate <=> L-Tryptophan + D-Glyceraldehyde 3-phosphate + H2O (R02722, EC 4.2.1.20). Catalysed by tryptophan synthase alpha chain: trpA (NFX46_30970); tryptophan synthase beta chain: trpB (NFX46_30975).

Shikimate pathway, phosphoenolpyruvate + erythrose-4P => chorismate (module M00022, partly present):
Step 1: Phosphoenolpyruvate + D-Erythrose 4-phosphate => 2-Dehydro-3-deoxy-D-arabino-heptonate 7-phosphate. Phosphoenolpyruvate + D-Erythrose 4-phosphate + H2O <=> 2-Dehydro-3-deoxy-D-arabino-heptonate 7-phosphate + Orthophosphate (R01826, EC 2.5.1.54). Catalysed by 3-deoxy-7-phosphoheptulonate synthase: NFX46_21445, NFX46_31375.
Step 2: 2-Dehydro-3-deoxy-D-arabino-heptonate 7-phosphate => 3-Dehydroquinate. 2-Dehydro-3-deoxy-D-arabino-heptonate 7-phosphate <=> 3-Dehydroquinate + Orthophosphate (R03083, EC 4.2.3.4). Catalysed by 3-dehydroquinate synthase: aroB (NFX46_27920).
Step 3: 3-Dehydroquinate <=> 3-Dehydroshikimate. 3-Dehydroquinate <=> 3-Dehydroshikimate + H2O (R03084, EC 4.2.1.10). Catalysed by 3-dehydroquinate dehydratase II: aroQ (NFX46_30475).
Step 4: 3-Dehydroshikimate <=> Shikimate. Reaction R02413. No gene is listed for this step.
Step 5: Shikimate => Shikimate 3-phosphate. Reaction R02412. No gene is listed for this step.
Step 6: Shikimate 3-phosphate <=> 5-O-(1-Carboxyvinyl)-3-phosphoshikimate. Phosphoenolpyruvate + Shikimate 3-phosphate <=> Orthophosphate + 5-O-(1-Carboxyvinyl)-3-phosphoshikimate (R03460, EC 2.5.1.19). Catalysed by 3-phosphoshikimate 1-carboxyvinyltransferase: aroA (NFX46_34720), aroA (NFX46_06065).
Step 7: 5-O-(1-Carboxyvinyl)-3-phosphoshikimate => Chorismate. 5-O-(1-Carboxyvinyl)-3-phosphoshikimate <=> Chorismate + Orthophosphate (R01714, EC 4.2.3.5). Catalysed by chorismate synthase: aroC (NFX46_27930).

Phenylalanine biosynthesis, chorismate => phenylpyruvate => phenylalanine (module M00024, partly present):
Step 1: Chorismate <=> Prephenate (R01715, EC 5.4.99.5). Catalysed by chorismate mutase: NFX46_30835; chorismate mutase: NFX46_04210; chorismate mutase: aroH (NFX46_29410).
Step 2: Prephenate => Phenylpyruvate. Prephenate <=> Phenylpyruvate + H2O + CO2 (R01373, EC 4.2.1.51). Catalysed by prephenate dehydratase: pheA (NFX46_39550).
Step 3: Phenylpyruvate <=> L-Phenylalanine. L-Phenylalanine + 2-Oxoglutarate <=> Phenylpyruvate + L-Glutamate (R00694, EC 2.6.1.1, 2.6.1.9). Catalysed by aspartate aminotransferase: NFX46_03635; histidinol-phosphate aminotransferase: cobC (NFX46_29925), NFX46_31050, hisC (NFX46_39640), NFX46_33075.

Tyrosine biosynthesis, chorismate => HPP => tyrosine (module M00025, partly present):
Step 1: Chorismate <=> Prephenate. Reaction R01715 (NFX46_30835, NFX46_04210, aroH), as in step 1 of module M00024.
Step 2: Prephenate <=> 3-(4-Hydroxyphenyl)pyruvate. Prephenate + NAD+ <=> 3-(4-Hydroxyphenyl)pyruvate + CO2 + NADH + H+ (R01728, EC 1.3.1.12). Catalysed by prephenate dehydrogenase: NFX46_29405.
Step 3: 3-(4-Hydroxyphenyl)pyruvate <=> L-Tyrosine. L-Tyrosine + 2-Oxoglutarate <=> 3-(4-Hydroxyphenyl)pyruvate + L-Glutamate (R00734, EC 2.6.1.1, 2.6.1.9). Catalysed by aspartate aminotransferase: NFX46_03635; histidinol-phosphate aminotransferase: cobC, NFX46_31050, hisC, NFX46_33075.

Further reactions:
- L-Arogenate => L-Phenylalanine. L-Arogenate <=> L-Phenylalanine + H2O + CO2 (R00691, EC 4.2.1.51). Catalysed by prephenate dehydratase: pheA.
- 3-Dehydroshikimate => 3,4-Dihydroxybenzoate. 3-Dehydroshikimate <=> 3,4-Dihydroxybenzoate + H2O (R01627, EC 4.2.1.118). Catalysed by 3-dehydroshikimate dehydratase: NFX46_11860.
- Shikimate <=> 3-Dehydroshikimate. Shikimate + NAD+ <=> 3-Dehydroshikimate + NADH + H+ (R06847, EC 1.1.1.24). Catalysed by quinate/shikimate dehydrogenase (NAD+): NFX46_11855.
- Indoleglycerol phosphate <=> Indole. Indoleglycerol phosphate <=> Indole + D-Glyceraldehyde 3-phosphate (R02340, EC 4.2.1.20). Catalysed by tryptophan synthase alpha chain: trpA; tryptophan synthase beta chain: trpB.
- Indole => L-Tryptophan. L-Serine + Indole <=> L-Tryptophan + H2O (R00674, EC 4.2.1.20). Catalysed by tryptophan synthase alpha chain: trpA; tryptophan synthase beta chain: trpB.
- Quinate <=> 3-Dehydroquinate. Quinate + NAD+ <=> 3-Dehydroquinate + NADH + H+ (R01872, EC 1.1.1.24). Catalysed by quinate/shikimate dehydrogenase (NAD+): NFX46_11855.
